Organism: Sanguibacter antarcticus. Proteins placed by automatic annotation (unreviewed entries).

Sub-pathway: FMN from riboflavin (ATP route)
Step 1 of 1: riboflavin kinase (EC 2.7.1.26); FAD synthase (EC 2.7.7.2). Genes: ATL42_1405 (A0A2A9E3K1)
  riboflavin + ATP = FMN + ADP + H(+) [RHEA:14357]
  FMN + ATP + H(+) = FAD + diphosphate [RHEA:17237]

Pathway: FMN biosynthesis (cofactor biosynthesis) in Sanguibacter antarcticus.
